Organism: Oryza sativa Japonica Group
Source: MapMan bin assignment (MapMan store resource 541)

Genes assigned to this bin (2):
- LOC4330476 (uncharacterized LOC4330476)
- LOC4326152 (RING-box protein 1a)

MapMan bin: Protein homeostasis > ubiquitin-proteasome system > ubiquitin-fold protein conjugation > Cullin-based ubiquitylation complexes > SKP1-CUL1-FBX (SCF) E3 ubiquitin ligase complexes > UBQ-E2-recruiting component RBX1
Identifier: 19.2.2.8.1.3
Parent bin: Protein homeostasis > ubiquitin-proteasome system > ubiquitin-fold protein conjugation > Cullin-based ubiquitylation complexes > SKP1-CUL1-FBX (SCF) E3 ubiquitin ligase complexes
